A KEGG organism pathway
Organism: Brevundimonas albigilva (Prokaryotes > Bacteria > Alphaproteobacteria > Brevundimonas)
The steps and any description are KEGG's general ones. This genome's genes are matched to them by orthology.

Genes:
M8231_03185: glycosyl hydrolase [K01201; EC 3.2.1.45]
hutH (M8231_06185): histidine ammonia-lyase [K01745; EC 4.3.1.3]

This pathway is Cornified envelope formation - Brevundimonas albigilva.
KEGG pathway balb04382
Class: Organismal Systems > Development and regeneration
